Pyridoxal phosphate biosynthesis in Arachnia propionica F0230a

Genome GCF_000277715.1 (Actinomycetota); 3 of 8 orthologous groups present.

- dxs, Deoxyxylulose-5-phosphate synthase (COG1154; EC 2.2.1.7): HMPREF9154_RS07445 (WP_014846578.1, 635 aa)
- pdxK, Pyridoxal/pyridoxine/pyridoxamine kinase (COG2240; EC 2.7.1.35): HMPREF9154_RS07610 (WP_014846606.1, 283 aa)
- pdxH, Pyridoxine/pyridoxamine 5'-phosphate oxidase (COG0259; EC 1.4.3.5): HMPREF9154_RS04740 (WP_014846064.1, 211 aa)
Not found in this genome: PdxB (COG1052), pdxA (COG1995), pdxJ (COG0854), SNZ1 (COG0214), SNZ2 (COG0311)
